Oxidative Phosphorylation in Lactobacillus odoratitofui DSM 19909 JCM 15043
Subsystem of EMBL GEMs Lactobacillus odoratitofui DSM 19909 JCM 15043, a genome-scale metabolic model of Lactobacillus odoratitofui DSM 19909 JCM 15043. It holds 10 reactions and 18 genes.
The model file names no subsystems; reactions are grouped by the subsystem or pathway that their identifiers have in BiGG, VMH, KEGG or MetaCyc, so a group may be only a fragment of its pathway.

- ATP [cytosol] + H2O [cytosol] + Calcium [extracellular space] -> ADP [cytosol] + Calcium [cytosol] + H+ [cytosol] + Phosphate [cytosol]. Calcium transport via ABC system (EC 3.6.3.8), encoded by WP_056946255.1.
- H+ + Nicotinamide adenine dinucleotide phosphate - reduced + Ubiquinone-8 -> Nicotinamide adenine dinucleotide phosphate + Ubiquinol-8 in the cytosol. NADPH Quinone Reductase (Ubiquinone-8), encoded by WP_054700226.1 or WP_056946342.1 or WP_082603118.1.
- 2-Demethylmenaquinone 8 + H+ + Nicotinamide adenine dinucleotide phosphate - reduced -> 2-Demethylmenaquinol 8 + Nicotinamide adenine dinucleotide phosphate in the cytosol. NADPH Quinone Reductase (2-Demethylmenaquinone-8), encoded by WP_082603118.1.
- Nicotinamide adenine dinucleotide + Nicotinamide adenine dinucleotide phosphate - reduced -> Nicotinamide adenine dinucleotide - reduced + Nicotinamide adenine dinucleotide phosphate in the cytosol. NAD transhydrogenase (EC 1.6.1.3), encoded by WP_054700953.1 and WP_054700976.1 and WP_056949085.1.
- 2 H+ [cytosol] + Nitrate [cytosol] + Ubiquinol-8 [cytosol] -> H2O [cytosol] + Nitrite [cytosol] + Ubiquinone-8 [cytosol] + 2 H+ [extracellular space]. Nitrate reductase (Ubiquinol-8), encoded by WP_054699719.1 and WP_054700086.1 and WP_056947565.1 and WP_056947567.1.
- H2O + Pyruvate + Ubiquinone-8 -> Acetate + CO2 + Ubiquinol-8 in the cytosol. Pyruvate oxidase, encoded by WP_056946364.1.
- H+ + Nicotinamide adenine dinucleotide phosphate - reduced + Ubiquinone -> Nicotinamide adenine dinucleotide phosphate + Ubiquinol in the cytosol. QRr, encoded by WP_056948572.1.
- H+ + Nicotinamide adenine dinucleotide phosphate - reduced + Oxidized thioredoxin -> Nicotinamide adenine dinucleotide phosphate + Reduced thioredoxin in the cytosol. Thioredoxin reductase (NADPH) (EC 1.8.1.9), encoded by WP_054700697.1 or WP_054701290.1 or WP_054702035.1 or WP_056946929.1 or WP_056947664.1.
- H+ + Menaquinone 8 + Nicotinamide adenine dinucleotide phosphate - reduced -> Menaquinol 8 + Nicotinamide adenine dinucleotide phosphate in the cytosol. NADPH Quinone Reductase (Menaquinone-8), encoded by WP_082603118.1.
- 2 H+ [cytosol] + Menaquinol 8 [cytosol] + Nitrate [cytosol] -> H2O [cytosol] + Menaquinone 8 [cytosol] + Nitrite [cytosol] + 2 H+ [extracellular space]. Nitrate reductase (Menaquinol-8), encoded by WP_054699719.1 and WP_054700086.1 and WP_056947565.1 and WP_056947567.1.